Nitrate reduction (assimilation) in Novosphingobium guangzhouense

Class: Nitrogen metabolism. Proteins placed by automatic annotation (unreviewed entries).

Other members. Genes: A8V01_16155 (A0A2K2G398)
